MapMan bin: Coenzyme metabolism > chlorophyll metabolism > chlorophyll catabolism > chlorophyll b reductase complex
Species: Gossypium hirsutum
Database: MapMan bin assignment (PLAZA 5.0)
Identifier: 7.13.2.4
Parent bin: Coenzyme metabolism > chlorophyll metabolism > chlorophyll catabolism
Child terms with annotated genes: Coenzyme metabolism > chlorophyll metabolism > chlorophyll catabolism > chlorophyll b reductase complex > component NYC1 (2); Coenzyme metabolism > chlorophyll metabolism > chlorophyll catabolism > chlorophyll b reductase complex > component NOL (2)

Coenzyme metabolism > chlorophyll metabolism > chlorophyll catabolism > chlorophyll b reductase complex > component NYC1 (2):
- Gohir.A05G023400
- Gohir.D05G024900

Coenzyme metabolism > chlorophyll metabolism > chlorophyll catabolism > chlorophyll b reductase complex > component NOL (2):
Gohir.A10G194300, Gohir.D10G201400
